Organism: Lonicera japonica
Source: MapMan bin assignment (PLAZA 5.0)

Genes assigned to this bin (3):
- Lj1C23T18
- Lj2C1155G3
- Lj2A980T11

MapMan bin: Protein modification > ADP-ribosylation > protein ADP-ribosyltransferase (PARP)
Identifier: 18.5.1
Parent bin: Protein modification > ADP-ribosylation
